# Lysine biosynthesis - Haemophilus haemolyticus
KEGG pathway hhz00300
Organism: Haemophilus haemolyticus (Prokaryotes > Bacteria > other Gammaproteobacteria > Haemophilus)
Projected from a reference pathway through KEGG orthologs, so not all of it need apply to this organism.
Class: Metabolism > Amino acid metabolism

Lysine biosynthesis, succinyl-DAP pathway, aspartate => lysine (module M00016, partly present):
(1) L-Aspartate => 4-Phospho-L-aspartate. ATP + L-Aspartate <=> ADP + 4-Phospho-L-aspartate (R00480, EC 2.7.2.4). Catalysed by aspartate kinase: lysC (NCTC10839_01241); bifunctional aspartokinase / homoserine dehydrogenase 1: thrA (NCTC10839_01810).
(2) 4-Phospho-L-aspartate => L-Aspartate 4-semialdehyde. L-Aspartate 4-semialdehyde + Orthophosphate + NADP+ <=> 4-Phospho-L-aspartate + NADPH + H+ (R02291, EC 1.2.1.11). Catalysed by aspartate-semialdehyde dehydrogenase: asd (NCTC10839_00562).
(3) L-Aspartate 4-semialdehyde => (2S,4S)-4-Hydroxy-2,3,4,5-tetrahydrodipicolinate. L-Aspartate 4-semialdehyde + Pyruvate <=> (2S,4S)-4-Hydroxy-2,3,4,5-tetrahydrodipicolinate + H2O (R10147, EC 4.3.3.7). Catalysed by 4-hydroxy-tetrahydrodipicolinate synthase: dapA (NCTC10839_00215).
(4) (2S,4S)-4-Hydroxy-2,3,4,5-tetrahydrodipicolinate => 2,3,4,5-Tetrahydrodipicolinate. 2,3,4,5-Tetrahydrodipicolinate + NAD+ + H2O <=> (2S,4S)-4-Hydroxy-2,3,4,5-tetrahydrodipicolinate + NADH + H+ (R04198, EC 1.17.1.8). Catalysed by 4-hydroxy-tetrahydrodipicolinate reductase: dapB (NCTC10839_01398). Alternatively: 2,3,4,5-Tetrahydrodipicolinate + NADP+ + H2O <=> (2S,4S)-4-Hydroxy-2,3,4,5-tetrahydrodipicolinate + NADPH + H+ (R04199, EC 1.17.1.8). Catalysed by 4-hydroxy-tetrahydrodipicolinate reductase: dapB.
(5) 2,3,4,5-Tetrahydrodipicolinate => N-Succinyl-2-L-amino-6-oxoheptanedioate. Succinyl-CoA + 2,3,4,5-Tetrahydrodipicolinate + H2O <=> CoA + N-Succinyl-2-L-amino-6-oxoheptanedioate (R04365, EC 2.3.1.117). Catalysed by 2,3,4,5-tetrahydropyridine-2,6-dicarboxylate N-succinyltransferase: dapD (NCTC10839_01237).
(6) N-Succinyl-2-L-amino-6-oxoheptanedioate <=> N-Succinyl-LL-2,6-diaminoheptanedioate. Reaction R04475. No gene is listed for this step.
(7) N-Succinyl-LL-2,6-diaminoheptanedioate => LL-2,6-Diaminoheptanedioate. N-Succinyl-LL-2,6-diaminoheptanedioate + H2O <=> Succinate + LL-2,6-Diaminoheptanedioate (R02734, EC 3.5.1.18). Catalysed by succinyl-diaminopimelate desuccinylase: dapE (NCTC10839_01143).
(8) LL-2,6-Diaminoheptanedioate <=> meso-2,6-Diaminoheptanedioate (R02735, EC 5.1.1.7). Catalysed by diaminopimelate epimerase: dapF (NCTC10839_00417).
(9) meso-2,6-Diaminoheptanedioate => L-Lysine. meso-2,6-Diaminoheptanedioate <=> L-Lysine + CO2 (R00451, EC 4.1.1.20). Catalysed by diaminopimelate decarboxylase: lysA (NCTC10839_00437).

Further reactions:
- meso-2,6-Diaminoheptanedioate => UDP-N-acetylmuramoyl-L-alanyl-gamma-D-glutamyl-meso-2,6-diaminopimelate. ATP + UDP-N-acetylmuramoyl-L-alanyl-D-glutamate + meso-2,6-Diaminoheptanedioate <=> ADP + Orthophosphate + UDP-N-acetylmuramoyl-L-alanyl-gamma-D-glutamyl-meso-2,6-diaminopimelate (R02788, EC 6.3.2.13). Catalysed by UDP-N-acetylmuramoyl-L-alanyl-D-glutamate--2,6-diaminopimelate ligase: murE (NCTC10839_01086).
- UDP-N-acetylmuramoyl-L-alanyl-gamma-D-glutamyl-meso-2,6-diaminopimelate => UDP-N-acetylmuramoyl-L-alanyl-D-glutamyl-6-carboxy-L-lysyl-D-alanyl-D-alanine. ATP + UDP-N-acetylmuramoyl-L-alanyl-gamma-D-glutamyl-meso-2,6-diaminopimelate + D-Alanyl-D-alanine <=> ADP + Orthophosphate + UDP-N-acetylmuramoyl-L-alanyl-D-glutamyl-6-carboxy-L-lysyl-D-alanyl-D-alanine (R04617, EC 6.3.2.10). Catalysed by UDP-N-acetylmuramoyl-tripeptide--D-alanyl-D-alanine ligase: murF (NCTC10839_01087).
- L-Homoserine <=> L-Aspartate 4-semialdehyde. L-Homoserine + NAD+ <=> L-Aspartate 4-semialdehyde + NADH + H+ (R01773, EC 1.1.1.3). Catalysed by bifunctional aspartokinase / homoserine dehydrogenase 1: thrA.
- L-Homoserine <=> L-Aspartate 4-semialdehyde. L-Homoserine + NADP+ <=> L-Aspartate 4-semialdehyde + NADPH + H+ (R01775, EC 1.1.1.3). Catalysed by bifunctional aspartokinase / homoserine dehydrogenase 1: thrA.
